Pathway: Monobactam biosynthesis - Aminipila butyrica
KEGG pathway abut00261
Organism: Aminipila butyrica (Prokaryotes > Bacteria > Clostridia > Aminipila)
Derived from the reference map by orthology, which does not show that the pathway is active here.
Class: Metabolism > Biosynthesis of other secondary metabolites

Monobactams are beta-lactam antibiotics containing a monocyclic beta-lactam nucleus, which is structurally different from penicillin and cephalosporin core structures with another fused ring. This diagram shows biosynthesis of nocardicin A, a naturally occurring monobactam, via the pentapeptide formed by condensation of L-4-hydroxyphenylglycine (L-pHPG), L-arginine and L-serine. Other naturally occurring monobactams are also shown but the biosynthetic pathway is not yet fully characterized. Sulfazecin and other 3-aminomonobactamic acid derivatives are derived from serine or threonine, and tabtoxinine-beta-lactam is a phytotoxin. Aztreonam, a synthetic monobactam originally isolated as SQ 26,180 from Chromobacterium violaceum, is the first clinically used monobactam.

## Reactions
  L-Aspartate => 4-Phospho-L-aspartate. ATP + L-Aspartate <=> ADP + 4-Phospho-L-aspartate (R00480, EC 2.7.2.4). Catalysed by aspartate kinase: Ami103574_14945.
  Sulfate => Adenylyl sulfate. ATP + Sulfate <=> Diphosphate + Adenylyl sulfate (R00529, EC 2.7.7.4). Catalysed by sulfate adenylyltransferase subunit 2: cysD (Ami103574_14720).
  Pyruvate + L-Aspartate 4-semialdehyde => (2S,4S)-4-Hydroxy-2,3,4,5-tetrahydrodipicolinate. L-Aspartate 4-semialdehyde + Pyruvate <=> (2S,4S)-4-Hydroxy-2,3,4,5-tetrahydrodipicolinate + H2O (R10147, EC 4.3.3.7). Catalysed by 4-hydroxy-tetrahydrodipicolinate synthase: Ami103574_08580, Ami103574_11390.
  (2S,4S)-4-Hydroxy-2,3,4,5-tetrahydrodipicolinate => 2,3,4,5-Tetrahydrodipicolinate. 2,3,4,5-Tetrahydrodipicolinate + NAD+ + H2O <=> (2S,4S)-4-Hydroxy-2,3,4,5-tetrahydrodipicolinate + NADH + H+ (R04198, EC 1.17.1.8). Catalysed by 4-hydroxy-tetrahydrodipicolinate reductase: dapB (Ami103574_03700), Ami103574_11395.
  (2S,4S)-4-Hydroxy-2,3,4,5-tetrahydrodipicolinate => 2,3,4,5-Tetrahydrodipicolinate. 2,3,4,5-Tetrahydrodipicolinate + NADP+ + H2O <=> (2S,4S)-4-Hydroxy-2,3,4,5-tetrahydrodipicolinate + NADPH + H+ (R04199, EC 1.17.1.8). Catalysed by 4-hydroxy-tetrahydrodipicolinate reductase: dapB, Ami103574_11395.

## Other genes on the map
  asd (Ami103574_08585): aspartate-semialdehyde dehydrogenase [K00133; EC 1.2.1.11]
